Organism: Luteipulveratus halotolerans. Proteins placed by automatic annotation (unreviewed entries).

Other members. Genes: VV01_08610 (A0A0L6CHW4), VV01_16740 (A0A0L6CL98)

Pathway: mycobactin biosynthesis (siderophore biosynthesis) in Luteipulveratus halotolerans.
